Isopentenyl diphosphate biosynthesis via DXP pathway in Prosthecobacter dejongeii

Class: Isoprenoid biosynthesis. Proteins placed by automatic annotation (unreviewed entries).

Sub-pathway: isopentenyl diphosphate from 1-deoxy-D-xylulose 5-phosphate
Step 1 of 6: 1-deoxy-D-xylulose-5-phosphate reductoisomerase (EC 1.1.1.267). Genes: dxr (HNQ64_002013, A0A7W7YKG3)
  2-C-methyl-D-erythritol 4-phosphate + NADP(+) = 1-deoxy-D-xylulose 5-phosphate + NADPH + H(+) [RHEA:13717]
Step 2 of 6: 2-C-methyl-D-erythritol 4-phosphate cytidylyltransferase (EC 2.7.7.60). Genes: ispD (HNQ64_002094, A0A7W7YKY2)
  2-C-methyl-D-erythritol 4-phosphate + CTP + H(+) = 4-CDP-2-C-methyl-D-erythritol + diphosphate [RHEA:13429]
Step 3 of 6: 4-(cytidine 5'-diphospho)-2-C-methyl-D-erythritol kinase (EC 2.7.1.148). Genes: ispE (HNQ64_002470, A0A7W7YLG2)
  4-CDP-2-C-methyl-D-erythritol + ATP = 4-CDP-2-C-methyl-D-erythritol 2-phosphate + ADP + H(+) [RHEA:18437]
Step 4 of 6: 2-C-methyl-D-erythritol 2,4-cyclodiphosphate synthase (EC 4.6.1.12). Genes: ispF (HNQ64_000693, A0A7W7YHY7)
  4-CDP-2-C-methyl-D-erythritol 2-phosphate = 2-C-methyl-D-erythritol 2,4-cyclic diphosphate + CMP [RHEA:23864]
Step 5 of 6: (E)-4-hydroxy-3-methylbut-2-enyl-diphosphate synthase (flavodoxin) (EC 1.17.7.3); (E)-4-hydroxy-3-methylbut-2-enyl-diphosphate synthase (ferredoxin) (EC 1.17.7.1). Genes: ispG (HNQ64_002836, A0A7W7YLT5)
  (2E)-4-hydroxy-3-methylbut-2-enyl diphosphate + oxidized [flavodoxin] + H2O + 2 H(+) = 2-C-methyl-D-erythritol 2,4-cyclic diphosphate + reduced [flavodoxin] [RHEA:43604]
  (2E)-4-hydroxy-3-methylbut-2-enyl diphosphate + 2 oxidized [2Fe-2S]-[ferredoxin] + H2O = 2-C-methyl-D-erythritol 2,4-cyclic diphosphate + 2 reduced [2Fe-2S]-[ferredoxin] + H(+) [RHEA:26119]
Step 6 of 6: 4-hydroxy-3-methylbut-2-enyl diphosphate reductase (EC 1.17.7.4). Genes: ispH (HNQ64_003533, A0A7W7YN76)
  dimethylallyl diphosphate + 2 oxidized [2Fe-2S]-[ferredoxin] + H2O = (2E)-4-hydroxy-3-methylbut-2-enyl diphosphate + 2 reduced [2Fe-2S]-[ferredoxin] + 2 H(+) [RHEA:24825]
  isopentenyl diphosphate + 2 oxidized [2Fe-2S]-[ferredoxin] + H2O = (2E)-4-hydroxy-3-methylbut-2-enyl diphosphate + 2 reduced [2Fe-2S]-[ferredoxin] + 2 H(+) [RHEA:24488]
